# Biotin metabolism - Auritidibacter sp. NML130574
KEGG pathway aul00780
Organism: Auritidibacter sp. NML130574 (Prokaryotes > Bacteria > Actinomycetota > Auritidibacter)
The steps and any description are KEGG's general ones. This genome's genes are matched to them by orthology.
Only part of this genome's gene assignments is listed here.
Class: Metabolism > Metabolism of cofactors and vitamins

[Biotin biosynthesis, pimeloyl-ACP/CoA => biotin (module M00123, complete in this genome)]
1) Pimeloyl-[acyl-carrier protein] => 8-Amino-7-oxononanoate. Pimeloyl-[acyl-carrier protein] + L-Alanine <=> 8-Amino-7-oxononanoate + Acyl-carrier protein + CO2 (R10124, EC 2.3.1.47). Catalysed by 8-amino-7-oxononanoate synthase: DCC27_010900.
2) New starting compound: Pimeloyl-CoA => 8-Amino-7-oxononanoate. Pimeloyl-CoA + L-Alanine <=> 8-Amino-7-oxononanoate + CoA + CO2 (R03210, EC 2.3.1.47). Catalysed by 8-amino-7-oxononanoate synthase: DCC27_010900.
3) 8-Amino-7-oxononanoate => 7,8-Diaminononanoate. S-Adenosyl-L-methionine + 8-Amino-7-oxononanoate <=> S-Adenosyl-4-methylthio-2-oxobutanoate + 7,8-Diaminononanoate (R03231, EC 2.6.1.62). Catalysed by adenosylmethionine---8-amino-7-oxononanoate aminotransferase: bioA (DCC27_010895).
4) 7,8-Diaminononanoate => Dethiobiotin. ATP + 7,8-Diaminononanoate + CO2 <=> ADP + Orthophosphate + Dethiobiotin (R03182, EC 6.3.3.3). Catalysed by dethiobiotin synthetase: bioD (DCC27_010905).
5) Dethiobiotin => Biotin. Dethiobiotin + Sulfur donor + 2 S-Adenosyl-L-methionine + 2 e- + 2 H+ <=> Biotin + 2 L-Methionine + 2 5'-Deoxyadenosine (R01078, EC 2.8.1.6). Catalysed by biotin synthase: bioB (DCC27_005520).

[Further reactions]
Malonyl-[acp] methyl ester => 3-Ketoglutaryl-[acp] methyl ester. Malonyl-[acp] methyl ester + Malonyl-[acyl-carrier protein] <=> 3-Ketoglutaryl-[acp] methyl ester + CO2 + Acyl-carrier protein (R10115, EC 2.3.1.179). Catalysed by 3-oxoacyl-[acyl-carrier-protein] synthase II: fabF (DCC27_002215), DCC27_005985.
3-Ketoglutaryl-[acp] methyl ester => 3-Hydroxyglutaryl-[acp] methyl ester. 3-Ketoglutaryl-[acp] methyl ester + NADPH + H+ <=> 3-Hydroxyglutaryl-[acp] methyl ester + NADP+ (R10116, EC 1.1.1.100). Catalysed by 3-oxoacyl-[acyl-carrier protein] reductase: DCC27_003460, DCC27_003560, DCC27_008910.
Glutaryl-[acp] methyl ester => 3-Ketopimeloyl-[acp] methyl ester. Glutaryl-[acp] methyl ester + Malonyl-[acyl-carrier protein] <=> 3-Ketopimeloyl-[acp] methyl ester + CO2 + Acyl-carrier protein (R10119, EC 2.3.1.179). Catalysed by 3-oxoacyl-[acyl-carrier-protein] synthase II: fabF, DCC27_005985.
3-Ketopimeloyl-[acp] methyl ester => 3-Hydroxypimeloyl-[acp] methyl ester. 3-Ketopimeloyl-[acp] methyl ester + NADPH + H+ <=> 3-Hydroxypimeloyl-[acp] methyl ester + NADP+ (R10120, EC 1.1.1.100). Catalysed by 3-oxoacyl-[acyl-carrier protein] reductase: DCC27_003460, DCC27_003560, DCC27_008910.
8-Amino-7-(carboxyamino)nonanoate => Dethiobiotin. 8-Amino-7-(carboxyamino)nonanoate + ATP <=> Dethiobiotin + ADP + Orthophosphate (R12934, EC 6.3.3.3). Catalysed by dethiobiotin synthetase: bioD.
Biotin => Biotinyl-5'-AMP. ATP + Biotin <=> Diphosphate + Biotinyl-5'-AMP (R01074, EC 6.3.4.15). Catalysed by BirA family transcriptional regulator, biotin operon repressor / biotin---[acetyl-CoA-carboxylase] ligase: DCC27_005885.
Biotinyl-5'-AMP => Holo-[carboxylase]. Biotinyl-5'-AMP + Apo-[carboxylase] <=> AMP + Holo-[carboxylase] (R05145, EC 6.3.4.15). Catalysed by BirA family transcriptional regulator, biotin operon repressor / biotin---[acetyl-CoA-carboxylase] ligase: DCC27_005885.

[Modules complete in this genome]
Biotin biosynthesis, pimeloyl-ACP/CoA => biotin (M00123)
